Peptidoglycan biosynthesis in Aerosticca soli

Class: Cell wall biogenesis. Proteins placed by automatic annotation (unreviewed entries).

Member: D-alanine--D-alanine ligase (EC 6.3.2.4). Genes: ddl (ALSL_2332, A0A2Z6E7E7)
  2 D-alanine + ATP = D-alanyl-D-alanine + ADP + phosphate + H(+) [RHEA:11224]
Member: UDP-N-acetylmuramate dehydrogenase (EC 1.3.1.98). Genes: murB (ALSL_1677, A0A2Z6E5F0)
  UDP-N-acetyl-alpha-D-muramate + NADP(+) = UDP-N-acetyl-3-O-(1-carboxyvinyl)-alpha-D-glucosamine + NADPH + H(+) [RHEA:12248]
Member: UDP-N-acetylmuramoyl-L-alanine--D-glutamate ligase (EC 6.3.2.9); UDP-N-acetylmuramoyl-L-alanine--L-glutamate ligase (EC 6.3.2.53). Genes: murD2 (ALSL_0763, A0A2Z6E4I6)
  UDP-N-acetyl-alpha-D-muramoyl-L-alanine + D-glutamate + ATP = UDP-N-acetyl-alpha-D-muramoyl-L-alanyl-D-glutamate + ADP + phosphate + H(+) [RHEA:16429]
  UDP-N-acetyl-alpha-D-muramoyl-L-alanine + L-glutamate + ATP = UDP-N-acetyl-alpha-D-muramoyl-L-alanyl-L-glutamate + ADP + phosphate + H(+) [RHEA:58816]
Member: UDP-N-acetylglucosamine 1-carboxyvinyltransferase (EC 2.5.1.7). Genes: murA (ALSL_0836, A0A2Z6E405)
  phosphoenolpyruvate + UDP-N-acetyl-alpha-D-glucosamine = UDP-N-acetyl-3-O-(1-carboxyvinyl)-alpha-D-glucosamine + phosphate [RHEA:18681]
Member: UDP-N-acetylmuramate--L-alanine ligase (EC 6.3.2.8). Genes: murC (ALSL_2333, A0A2Z6E8R2)
  UDP-N-acetyl-alpha-D-muramate + L-alanine + ATP = UDP-N-acetyl-alpha-D-muramoyl-L-alanine + ADP + phosphate + H(+) [RHEA:23372]
Member: UDP-N-acetylmuramoyl-L-alanyl-D-glutamate--2,6-diaminopimelate ligase (EC 6.3.2.13). Genes: murE (ALSL_2338, A0A2Z6E771)
  UDP-N-acetyl-alpha-D-muramoyl-L-alanyl-D-glutamate + meso-2,6-diaminopimelate + ATP = UDP-N-acetyl-alpha-D-muramoyl-L-alanyl-gamma-D-glutamyl-meso-2,6-diaminopimelate + ADP + phosphate + H(+) [RHEA:23676]
Member: peptidoglycan glycosyltransferase (EC 2.4.99.28). Genes: mtgA (ALSL_0230, A0A2Z6E1P9), ALSL_0285 (A0A2Z6E209), ALSL_0662 (A0A2Z6E483), ftsW (ALSL_2335, A0A2Z6E754), mrdB (ALSL_2263, A0A2Z6E8P4)
  [GlcNAc-(1->4)-Mur2Ac(oyl-L-Ala-gamma-D-Glu-L-Lys-D-Ala-D-Ala)](n)-di-trans,octa-cis-undecaprenyl diphosphate + beta-D-GlcNAc-(1->4)-Mur2Ac(oyl-L-Ala-gamma-D-Glu-L-Lys-D-Ala-D-Ala)-di-trans,octa-cis-undecaprenyl diphosphate = [GlcNAc-(1->4)-Mur2Ac(oyl-L-Ala-gamma-D-Glu-L-Lys-D-Ala-D-Ala)](n+1)-di-trans,octa-cis-undecaprenyl diphosphate + di-trans,octa-cis-undecaprenyl diphosphate + H(+) [RHEA:23708]
Member: UDP-N-acetylmuramoyl-tripeptide--D-alanyl-D-alanine ligase (EC 6.3.2.10). Genes: murF (ALSL_2337, A0A2Z6E837)
  D-alanyl-D-alanine + UDP-N-acetyl-alpha-D-muramoyl-L-alanyl-gamma-D-glutamyl-meso-2,6-diaminopimelate + ATP = UDP-N-acetyl-alpha-D-muramoyl-L-alanyl-gamma-D-glutamyl-meso-2,6-diaminopimeloyl-D-alanyl-D-alanine + ADP + phosphate + H(+) [RHEA:28374]
Member: phospho-N-acetylmuramoyl-pentapeptide-transferase (EC 2.7.8.13). Genes: mraY (ALSL_2336, A0A2Z6E893)
  UDP-N-acetyl-alpha-D-muramoyl-L-alanyl-gamma-D-glutamyl-meso-2,6-diaminopimeloyl-D-alanyl-D-alanine + di-trans,octa-cis-undecaprenyl phosphate = di-trans,octa-cis-undecaprenyl diphospho-N-acetyl-alpha-D-muramoyl-L-alanyl-D-glutamyl-meso-2,6-diaminopimeloyl-D-alanyl-D-alanine + UMP [RHEA:28386]
Member: undecaprenyldiphospho-muramoylpentapeptide beta-N-acetylglucosaminyltransferase (EC 2.4.1.227). Genes: murG (ALSL_2334, A0A2Z6E8S4)
  di-trans,octa-cis-undecaprenyl diphospho-N-acetyl-alpha-D-muramoyl-L-alanyl-D-glutamyl-meso-2,6-diaminopimeloyl-D-alanyl-D-alanine + UDP-N-acetyl-alpha-D-glucosamine = di-trans,octa-cis-undecaprenyl diphospho-[N-acetyl-alpha-D-glucosaminyl-(1->4)]-N-acetyl-alpha-D-muramoyl-L-alanyl-D-glutamyl-meso-2,6-diaminopimeloyl-D-alanyl-D-alanine + UDP + H(+) [RHEA:31227]
Member: UDP-N-acetyl-alpha-D-muramoyl-L-alanyl-L-glutamate epimerase (EC 5.1.1.23). Genes: murL (ALSL_0762, A0A2Z6E4D9)
  UDP-N-acetyl-alpha-D-muramoyl-L-alanyl-L-glutamate + ATP + H2O = UDP-N-acetyl-alpha-D-muramoyl-L-alanyl-D-glutamate + AMP + diphosphate + H(+) [RHEA:58812]
Other members. Genes: ALSL_1001 (A0A2Z6E3L6), ALSL_2260 (A0A2Z6E6U0), mrdA (ALSL_2264, A0A2Z6E6Y4), murJ (ALSL_1769, A0A2Z6E7C6), ftsI (ALSL_2339, A0A2Z6E8D1)
